# Vancomycin resistance - Mycolicibacterium fallax
KEGG pathway mfx01502
Organism: Mycolicibacterium fallax (Prokaryotes > Bacteria > Actinomycetota > Mycolicibacterium)
Genes are placed on KEGG's reference pathway by orthology. The organism may not use every step.
Class: Human Diseases > Drug resistance: antimicrobial

Vancomycin (VCM) is a glycopeptide antibiotic agent that inhibits the synthesis of peptidolgycan in the production of bacterial cell walls. It is active in most Gram-positive bacteria and acts by binding to the D-Ala-D-Ala C-terminus of pentapeptide, thus blocking the addition of subunits to the peptidoglycan backbone. The resistance to VCM was first described among enterococci in the late 1980s in Europe. Subsequently, vancomycin-resistant enteococci (VRE) have been observed in many countries. The genes encoding resistance are carried on plasmids that can tranfer themselves from cell to cell and on tranponsons that can jump from plamids to the chromosome. Up to now, at least six resistance operon types are characterized, namely VanA, VanB, VanC, VanD, VanE and VanG. The VanA and VanB operons are detected on plasmids or in the chromosome, whereas the rest are found in the chromosome. In addition, Streptomyces, which is non-pathogenic, non-glycopeptide-producing actinomycete, also shows high-level resistance to VCM. In Streptomyces, novel genes (vanK and vanJ) are characterized with no counterparts found in the resistance clusters of pathogenic bacteria. The expression of vancomycin resistance pathway is induced by the VanS-VanR two component system, and D-Ala-D-Lac or D-Ala-D-Ser dipsipeptides are formed in place of D-Ala-D-Ala dipeptide. Thus, VCM cannot bind to pentadepsipeptide[D-Lac] or pentadepsipeptide[D-Ser]. The D-Ala-D-Lac variation shows high levels of resistance to VCM, especially in VanA type, wheras the D-Ala-D-Ser variation shows low levels of resistance. The modified pepidoglycan can interact with cross-linking enzymes (PBPs), thus cell wall is successfully formed.

[Genes]
* MFAL_21680: D-alanyl-D-alanine dipeptidase [K08641; EC 3.4.13.22]
* ddl (MFAL_02230): D-alanine--D-alanine ligase [K01921; EC 6.3.2.4]
* alr (MFAL_20310): alanine racemase [K01775; EC 5.1.1.1]
* murF (MFAL_12310): UDP-N-acetylmuramoyl-tripeptide--D-alanyl-D-alanine ligase [K01929; EC 6.3.2.10]
* mraY (MFAL_12300): phospho-N-acetylmuramoyl-pentapeptide-transferase [K01000; EC 2.7.8.13]
* murG (MFAL_12270): UDP-N-acetylglucosamine--N-acetylmuramyl-(pentapeptide) pyrophosphoryl-undecaprenol N-acetylglucosamine transferase [K02563; EC 2.4.1.227]
* MFAL_18760: D-alanyl-D-alanine carboxypeptidase [K07260; EC 3.4.17.14]
